Protein modification > glycosylation > N-linked glycosylation > oligosaccharyl transferase (OST) complex > component DGL1
Lupinus albus, MapMan bin assignment (PLAZA 5.0)

Identifier: 18.1.1.5.5
Parent bin: Protein modification > glycosylation > N-linked glycosylation > oligosaccharyl transferase (OST) complex

Genes assigned to this bin (2):
- Lalb_Chr01g0002691
- Lalb_Chr03g0025801
